A KEGG organism pathway
Organism: Streptomyces griseofuscus (Prokaryotes > Bacteria > Actinomycetota > Streptomyces)
Derived from the reference map by orthology, which does not show that the pathway is active here.

## Reaction sequence 1
1. Acetyl-CoA <=> Acetyl phosphate. Acetyl-CoA + Orthophosphate <=> CoA + Acetyl phosphate (R00230, EC 2.3.1.8). Catalysed by phosphate acetyltransferase: HEP81_02627.
2. Acetyl phosphate <=> Acetate. ATP + Acetate <=> ADP + Acetyl phosphate (R00315, EC 2.7.2.1). Catalysed by acetate kinase: HEP81_02628.

## Reaction sequence 2 (genes listed for only part of it)
1. Acetyl-CoA => Pyruvate. 2 Reduced ferredoxin + Acetyl-CoA + CO2 + 2 H+ <=> 2 Oxidized ferredoxin + Pyruvate + CoA (R01196, EC 1.2.7.11). Catalysed by 2-oxoglutarate/2-oxoacid ferredoxin oxidoreductase subunit alpha: HEP81_03328, HEP81_03581; 2-oxoglutarate/2-oxoacid ferredoxin oxidoreductase subunit beta: HEP81_03329, HEP81_03580.
2. Pyruvate => Phosphoenolpyruvate. ATP + Pyruvate + Orthophosphate <=> AMP + Phosphoenolpyruvate + Diphosphate (R00206, EC 2.7.9.1). Catalysed by pyruvate, orthophosphate dikinase: HEP81_05292.
3. Phosphoenolpyruvate => Oxaloacetate. Orthophosphate + Oxaloacetate <=> H2O + Phosphoenolpyruvate + CO2 (R00345, EC 4.1.1.31). Catalysed by phosphoenolpyruvate carboxylase: HEP81_04523.
  Alternative to steps 2-3: Pyruvate => Oxaloacetate. ATP + Pyruvate + HCO3- <=> ADP + Orthophosphate + Oxaloacetate (R00344, EC 6.4.1.1). Catalysed by pyruvate carboxylase: HEP81_00572.
4. Oxaloacetate => (S)-Malate. (S)-Malate + NAD+ <=> Oxaloacetate + NADH + H+ (R00342, EC 1.1.1.37). Catalysed by malate dehydrogenase: HEP81_03136.
5. (S)-Malate <=> Fumarate. (S)-Malate <=> Fumarate + H2O (R01082, EC 4.2.1.2). Catalysed by fumarate hydratase, class I: HEP81_02957; fumarate hydratase, class II: fumC (HEP81_02958).
6. Fumarate <=> Succinate. Quinone + Succinate <=> Hydroquinone + Fumarate (R02164, EC 1.3.5.1). Catalysed by succinate dehydrogenase flavoprotein subunit: HEP81_00878, HEP81_02925, HEP81_03108; succinate dehydrogenase iron-sulfur subunit: HEP81_00877, HEP81_02926, HEP81_03109; succinate dehydrogenase cytochrome b subunit: HEP81_00879, sdhC (HEP81_03106); succinate dehydrogenase membrane anchor subunit: HEP81_03107.
7. Succinate => Succinyl-CoA. ATP + Succinate + CoA <=> ADP + Orthophosphate + Succinyl-CoA (R00405, EC 6.2.1.5). Catalysed by succinyl-CoA synthetase alpha subunit: sucD (HEP81_03150); succinyl-CoA synthetase beta subunit: sucC (HEP81_03151).
8. Succinyl-CoA => 2-Oxoglutarate. 2 Reduced ferredoxin + Succinyl-CoA + CO2 + 2 H+ <=> 2 Oxidized ferredoxin + 2-Oxoglutarate + CoA (R01197, EC 1.2.7.11, 1.2.7.3). Catalysed by 2-oxoglutarate/2-oxoacid ferredoxin oxidoreductase subunit alpha: HEP81_03328, HEP81_03581; 2-oxoglutarate/2-oxoacid ferredoxin oxidoreductase subunit beta: HEP81_03329, HEP81_03580.
9. 2-Oxoglutarate => Isocitrate. Isocitrate + NADP+ <=> 2-Oxoglutarate + CO2 + NADPH + H+ (R00267, EC 1.1.1.42). Catalysed by isocitrate dehydrogenase: HEP81_01017.
10. Isocitrate => cis-Aconitate. Isocitrate <=> cis-Aconitate + H2O (R01900, EC 4.2.1.3). Catalysed by aconitate hydratase A / 2-methylisocitrate dehydratase: acnA (HEP81_01981).
11. cis-Aconitate => Citrate. Citrate <=> cis-Aconitate + H2O (R01325, EC 4.2.1.3). Catalysed by aconitate hydratase A / 2-methylisocitrate dehydratase: acnA.
12. Citrate => (3S)-Citryl-CoA. Reaction R01322. No gene is listed for this step.
13. (3S)-Citryl-CoA => Oxaloacetate + Acetyl-CoA. Reaction R00354. No gene is listed for this step.

## Further reactions
  (S)-Methylmalonyl-CoA => (R)-Methylmalonyl-CoA. (R)-Methylmalonyl-CoA <=> (S)-Methylmalonyl-CoA (R02765, EC 5.1.99.1). Catalysed by methylmalonyl-CoA/ethylmalonyl-CoA epimerase: mce (HEP81_02649).
  (R)-Methylmalonyl-CoA <=> Succinyl-CoA (R00833, EC 5.4.99.2). Catalysed by methylmalonyl-CoA mutase: HEP81_02126, HEP81_02127; methylmalonyl-CoA mutase, N-terminal domain: HEP81_03095.
  Succinate semialdehyde => 4-Hydroxybutanoic acid. 4-Hydroxybutanoic acid + NADP+ <=> Succinate semialdehyde + H+ + NADPH (R09281, EC 1.1.1.-). Catalysed by succinate semialdehyde reductase (NADPH): HEP81_01772.
  Acetoacetyl-CoA => Acetyl-CoA. 2 Acetyl-CoA <=> CoA + Acetoacetyl-CoA (R00238, EC 2.3.1.9). Catalysed by acetyl-CoA C-acetyltransferase: HEP81_01200, HEP81_02648, HEP81_04721, HEP81_07001.
  10-Formyltetrahydrofolate => 5,10-Methenyltetrahydrofolate. 5,10-Methenyltetrahydrofolate + H2O <=> 10-Formyltetrahydrofolate + H+ (R01655, EC 3.5.4.9). Catalysed by methylenetetrahydrofolate dehydrogenase (NADP+) / methenyltetrahydrofolate cyclohydrolase: HEP81_00651, HEP81_03139.
  5,10-Methenyltetrahydrofolate => 5,10-Methylenetetrahydrofolate. 5,10-Methylenetetrahydrofolate + NADP+ <=> 5,10-Methenyltetrahydrofolate + NADPH (R01220, EC 1.5.1.5). Catalysed by methylenetetrahydrofolate dehydrogenase (NADP+) / methenyltetrahydrofolate cyclohydrolase: HEP81_00651, HEP81_03139.
  5,10-Methylenetetrahydrofolate => 5-Methyltetrahydrofolate. 5-Methyltetrahydrofolate + NAD+ <=> 5,10-Methylenetetrahydrofolate + NADH + H+ (R07168, EC 1.5.1.54). Catalysed by methylenetetrahydrofolate reductase (NADH): HEP81_01403, HEP81_05663, HEP81_07925.
  Acetate => Acetyl-CoA. ATP + Acetate + CoA <=> AMP + Diphosphate + Acetyl-CoA (R00235, EC 6.2.1.1). Catalysed by acetyl-CoA synthetase: HEP81_01069, HEP81_01824, HEP81_03618, HEP81_07407.

## Compounds on the reference map, across all species
CO2; Pyruvate; Acetyl-CoA; 2-Oxoglutarate; Acetate; Oxaloacetate; Succinate; Glyoxylate; Formate; Phosphoenolpyruvate; Malonyl-CoA; Succinyl-CoA; Propanoyl-CoA; Tetrahydrofolate; Fumarate; 5,10-Methylenetetrahydrofolate; (S)-Malate; Citrate; 3-Oxopropanoate; Acetyl phosphate; Succinate semialdehyde; 10-Formyltetrahydrofolate; CO; HCO3-; Isocitrate; Acetoacetyl-CoA; cis-Aconitate; 5-Methyltetrahydrofolate; 5,10-Methenyltetrahydrofolate; (3S)-Citryl-CoA; (S)-Methylmalonyl-CoA; Crotonoyl-CoA; Propenoyl-CoA; 4-Hydroxybutanoic acid; (3S)-Citramalyl-CoA; 3-Hydroxypropanoate; (S)-3-Hydroxybutanoyl-CoA; (R)-Methylmalonyl-CoA; L-Malyl-CoA; 3-Hydroxypropionyl-CoA; L-erythro-3-Methylmalyl-CoA; 2-Methylfumaryl-CoA; 4-Hydroxybutyryl-CoA; 3-Methylfumaryl-CoA

Name of this pathway: Carbon fixation pathways in prokaryotes - Streptomyces griseofuscus
KEGG pathway sgf00720
Class: Metabolism > Energy metabolism

Carbon fixation is an important pathway for autotrophs living in various environments. Plants and cyanobacteria fix CO2 as organic compounds using solar energy mainly by the reductive pentose phosphate cycle (also called Calvin cycle, Calvin-Benson cycle, or Calvin-Benson-Bassham cycle). There are, at least, five additional carbon fixation pathways known to exist in autotrophic bacteria and archaea, which differ in reducing compounds, energy source, and oxygen sensitivity of enzymes. (i) The reductive citric acid cycle (Arnon-Buchanan cycle) is found in microaerophiles and anaerobes, such as green sulfur bacteria. In one complete turn of this cycle, four molecules of CO2 are fixed by the enzymes that are sensitive to oxygen, resulting in the production of one molecule of oxaloacetate, which is itself an intermediate of the cycle. (ii) The reductive acetyl-CoA pathway (Wood-Ljungdahl pathway) is found in strictly anaerobic bacteria and archaea (Proteobacteria, Planctomycetes, Spirochaetes, and Euryarchaeota), some of which are methane-forming. A bifunctional enzyme, carbon monoxide dehydrogenase/acetyl-CoA synthase, catalyzes the reactions from CO2 to CO and from CO2 to a methyl group, and then to generate acetyl-CoA. (iii) The 3-hydroxypropionate bicycle is found in some green non-sulphur bacteria of the family Chloroflexaceae. In one complete turn of this bicycle, three molecules of bicarbonate are converted into one molecule of pyruvate. In addition, this bicycle provides the secondary benefit of useful intermediates for biosynthesis: acetyl-CoA, glyoxylate, and succinyl-CoA. (iv) The hydroxypropionate-hydroxybutyrate cycle is found in aerobic Crenarchaeota, Acidianus, Metallosphaera, and Sulfolobales. Some of the intermediates and the carboxylation reactions are the same as in the 3-hydroxypropionate bicycle. One complete turn of this cycle generates two molecules of acetyl-CoA, one of which is reutilized in the the cycle and the other is removed for cell material biosynthesis. (v) The dicarboxylate-hydroxybutyrate cycle was named after its intermediates: succinate (a kind of dicarboxylate) and hydroxybutyrate. This cycle has been found only in Ignicoccus hospitals, a strictly anaerobic hyperthermophilic archaea. Recent genome study suggests that this cycle may exist in Desulfurococcales (to which Ignicoccus belongs) and Thermoproteales (a taxon close to the origin of archaea). The first half of the cycle, from acetyl-CoA to succinate-CoA, corresponds to the reductive citric acid cycle and the latter half of the cycle, from succinate-CoA to two molecules of acetyl-CoA, corresponds to the hydroxypropionate-hydroxybutyrate cycle.

## Modules complete in this genome
  Phosphate acetyltransferase-acetate kinase pathway, acetyl-CoA => acetate (M00579)

## Related pathways
  Carbon fixation by Calvin cycle
